folate transformations II

Organism: Catharanthus roseus
Source: CroseusCyc enzyme list, placed on PMN pathways by enzyme name (computationally predicted pathway/genome database)

Identifier: PWY-3841
Pathway class: Folate Transformations
Evidence in the reference record: computational

Summary (from the reference record of this pathway):
General information: The formation of the formyl and methyl derivatives of tetrahydrofolate (vitamin B9) (tetrahydrofolate biosynthesis II) directly involved in or representing sidesteps of the biosynthesis of this vital cofactors [PMID 9190084] [PMID 10785666] is displayed in this pathway. Folates are involved in a wide range of key metabolic functions in plants [PMID 11960743] [PMID 12644692] mediating fluxes through C1-pathways with a high demand for methylated compounds such as secondary metabolites [PMID 11337394]. Plants prefer the polyglutamylated forms of folates (compare folate polyglutamylation, folate polyglutamylation II) since the turnover rate of those compounds is markedly increased [PMID 9190084] and meets the high demands for folates as observed in plants [PMID 11960743]. In addition the conjugated forms of folate facilitate the retention of the vitamin within the cell and its subcellular compartments [PMID 1916088]. The plant enzymes involved in this pathway, although essentially catalyzing the same steps, have been found to differ in many regards from their bacterial counterparts [PMID 9190084] [PMID 14745019] [PMID 15500462]. Special information: Folates are tripartite molecules and are made up of pterin, p-aminobenzoate (pPABA) and glutamate moieties. The one-carbon units are either attached to the N-5 of the pterin moietie, to the N-10 of the pPAPA moiety or are brigded in between those two (e.g. 5,10-methenyl or methylene-THF). The different forms of folates are jointly connected and easily convertible into each other through a tight network of reactions (folate transformations I). Most of the enzymes have been identified in plants but some of them such as the formyltetrahydrofolate deformylase, presumably involved in the mutual conversion of tetrahydrofolate and its 10-formyl derivative remain to be demonstrated. Among the many folates (6S)-5-formyl-tetrahydrofolate mono-L-glutamate is the most enigmatic compound involved in the folate biosynthesis. (6S)-5-formyl-tetrahydrofolate mono-L-glutamate is the only folate derivative that does not serve as a cofactor in the C1-metabolism, but it is the most frequent and stable form of folates found in plants [PMID 8480361]. Moreover, (6S)-5-formyl-tetrahydrofolate mono-L-glutamate is known to inhibit most of the folate dependent enzymes at physiological concentrations. The biological role of this compound is still poorly understood but it has been discussed as factor involved in the regulation of essential biosynthetic steps such as the formation of serine during photorespiration [PMID 15888445] [PMID 12207015]. The complete set of folate enzymes is only present in mitochondria. However, the recent discovery that folylpolyglutamate synthases are present in cytosol, mitochondria and plastids with each of them encoded by a different gene in Arabidopsis thaliana [PMID 11752472] points to the fact that at least parts of the pathway can be carried out independently in those compartments. Interestingly, the enzyme hydrolyzing the polyglutamylated folates (γ-glutamyl hydrolase) has been found to be an extracellular enzyme in plants [PMID 8912628]. Consequently, the transport and exact conversion of folates and their derivatives within the different cell compartments and their regulation pattern remains to be clarified before successfully attempting the endeavor to genetically engineer this pathway.

Reactions in order:
1. L-serine + a tetrahydrofolate <=> glycine + a 5,10-methylenetetrahydrofolate + H2O (EC 2.1.2.1; GLYOHMETRANS-RXN)
   enzyme: 5,10-methylenetetrahydrofolate:glycine hydroxymethyltransferase, encoded by CRO_124005, CRO_121520, CRO_128834, CRO_113102, CRO_129876
   follows step 3, 6
2. a 5,10-methylenetetrahydrofolate + dUMP => dTMP + a 7,8-dihydrofolate (EC 2.1.1.45; THYMIDYLATESYN-RXN)
   enzyme: thymidylate synthase, encoded by CRO_139266
   follows step 4
3. a 7,8-dihydrofolate + NADPH + H+ => a tetrahydrofolate + NADP+ (EC 1.5.1.3; DIHYDROFOLATEREDUCT-RXN)
   enzyme: dihydrofolate reductase, encoded by CRO_139266
4. glycine + a tetrahydrofolate + NAD+ => a 5,10-methylenetetrahydrofolate + ammonium + CO2 + NADH (EC 1.4.1.27; GCVMULTI-RXN)
   enzyme: gcv system, encoded by CRO_138091
   follows step 6
5. a 5,10-methylenetetrahydrofolate + H+ + NADH => a 5-methyltetrahydrofolate + NAD+ (EC 1.5.1.20; 1.5.1.20-RXN)
   enzyme: 5,10-methylenetetrahydrofolate reductase, encoded by CRO_140416, CRO_127399
   follows step 1
6. L-homocysteine + a 5-methyltetrahydrofolate => L-methionine + a tetrahydrofolate (EC 2.1.1.13; HOMOCYSMETB12-RXN)
   no enzyme is linked to this step in the database
7. a tetrahydrofolate + ATP + formate <=> an N10-formyltetrahydrofolate + ADP + phosphate (EC 6.3.4.3; FORMATETHFLIG-RXN)
   enzyme: formate:tetrahydropteroylpolyglutamate ligase, encoded by CRO_140848
8. a 5,10-methylenetetrahydrofolate + NADP+ <=> a 5,10-methenyltetrahydrofolate + NADPH (EC 1.5.1.5; METHYLENETHFDEHYDROG-NADP-RXN)
   enzyme: methylenetetrahydrofolate dehydrogenase, encoded by CRO_137349, CRO_115189, CRO_112623, CRO_119103, CRO_119104
   follows step 1, 4
9. a (6S)-5-formyltetrahydrofolate + ATP => a 5,10-methenyltetrahydrofolate + ADP + phosphate (EC 6.3.3.2; 5-FORMYL-THF-CYCLO-LIGASE-RXN)
   enzyme: 5-formyltetrahydrofolate cyclo-ligase, encoded by CRO_134562, CRO_110568
   follows step 10
10. a 5,10-methenyltetrahydrofolate + H2O => a (6S)-5-formyltetrahydrofolate + H+ (RXN-6321)
   no enzyme is linked to this step in the database
   follows step 8
11. a 5,10-methenyltetrahydrofolate + H2O <=> an N10-formyltetrahydrofolate + H+ (EC 3.5.4.9; METHENYLTHFCYCLOHYDRO-RXN)
   enzyme: methenyltetrahydrofolate cyclohydrolase, encoded by CRO_137349, CRO_115189, CRO_112623, CRO_119103, CRO_119104
   follows step 9, 8

Genes (17): CRO_124005, CRO_121520, CRO_128834, CRO_113102, CRO_129876, CRO_139266, CRO_138091, CRO_140416, CRO_127399, CRO_140848, CRO_137349, CRO_115189, CRO_112623, CRO_119103, CRO_119104, CRO_134562, CRO_110568
